L-proline degradation into L-glutamate in Streptomyces mimosae

Class: Amino-acid degradation. Proteins placed by automatic annotation (unreviewed entries).

Sub-pathway: L-glutamate from L-proline
Step 1 of 2: proline dehydrogenase (EC 1.5.5.2). Genes: FH607_013250 (A0A5N6AEC7)
  L-proline + a quinone = (S)-1-pyrroline-5-carboxylate + a quinol + H(+) [RHEA:23784]
Step 2 of 2: L-glutamate gamma-semialdehyde dehydrogenase (EC 1.2.1.88). Genes: pruA (FH607_013255, A0A5N6ADG2)
  L-glutamate 5-semialdehyde + NAD(+) + H2O = L-glutamate + NADH + 2 H(+) [RHEA:30235]
